MapMan bin: Protein modification > cysteine disulfide formation > endoplasmic reticulum > protein disulfide isomerase (PDI-S)
Species: Triticum turgidum
Database: MapMan bin assignment (PLAZA 5.0)
Identifier: 18.12.1.6
Parent bin: Protein modification > cysteine disulfide formation > endoplasmic reticulum

Genes assigned to this bin (2):
- TRITD1Av1G039990
- TRITD1Bv1G052710
